# A6KSY5
Organism: Rattus norvegicus (translated from human by orthology)
Identifier: A6KSY5

Regulation collected from pathway and interaction resources:
1. A6I8I5 activates A6KSY5 [HINT, IntAct, SIGNOR, SPIKE, Wang; PMID 16760425, 35709258]
2. Csnk2a1 (Casein kinase II subunit alpha) acts on A6KSY5 [PhosphoSite; PMID 23844208, 24918055]
3. A0A8I5ZXM5 activates A6KSY5 [PhosphoSite, SIGNOR, Sparser, iPTMnet, phosphoELM; PMID 21731694]
4. Pcm1 activates A6KSY5 [SIGNOR, Wang; PMID 12403812]
5. Ppm1b acts on A6KSY5 [DEPOD; PMID 22820751]
6. Signalling regulators without a cited paper, each acts on A6KSY5: Prkaca [PhosphoSite, Wang, iPTMnet, phosphoELM]; Prkx [PhosphoSite, phosphoELM]
7. Foxj1 induces transcription of A6KSY5 [SIGNOR; PMID 23822649]
8. Binding partners, no direction known: Poc5 [HINT, HuRI, IntAct; PMID 33961781, 35271311, 35709258, 25416956, 29892012, 31515488, 32296183]; Rad23b [SPIKE; PMID 11279143, 16713569]; Sfi1 [BioGRID, HINT, HPRD, IntAct, Lit-BM-17, SPIKE, Wang; PMID 14504268, 16956364, 19857500, 35271311, 16189514]; Sgsm1 [HINT, HuRI, IntAct; PMID 33961781, 35271311, 25416956, 32296183]; Usp44 [HINT, IntAct; PMID 19615732, 33961781, 28514442]; Xpc [HINT, HPRD, IntAct, LMPID, SPIKE; PMID 11279143, 16533048, 16627479, 17897675, 21962512, 33961781, 34591612, 34591642, 35271311, 37076618]